L-threonine biosynthesis in Trichloromonas acetexigens

Class: Amino-acid biosynthesis. Proteins placed by automatic annotation (unreviewed entries).

Sub-pathway: L-threonine from L-aspartate
Step 1 of 5: aspartate kinase (EC 2.7.2.4). Genes: FL622_04340 (A0A550JJD0)
  L-aspartate + ATP = 4-phospho-L-aspartate + ADP [RHEA:23776]
Step 2 of 5: aspartate-semialdehyde dehydrogenase (EC 1.2.1.11). Genes: asd (FL622_03325, A0A550JIV1)
  L-aspartate 4-semialdehyde + phosphate + NADP(+) = 4-phospho-L-aspartate + NADPH + H(+) [RHEA:24284]
Step 3 of 5: homoserine dehydrogenase (EC 1.1.1.3). Genes: FL622_05360 (A0A550JHD5)
  L-homoserine + NADP(+) = L-aspartate 4-semialdehyde + NADPH + H(+) [RHEA:15761]
Step 5 of 5: threonine synthase (EC 4.2.3.1). Genes: FL622_06250 (A0A550JHT1)
  O-phospho-L-homoserine + H2O = L-threonine + phosphate [RHEA:10840]
